FMN biosynthesis in Gallaecimonas xiamenensis 3-C-1

Class: Cofactor biosynthesis. Proteins placed by automatic annotation (unreviewed entries).

Sub-pathway: FMN from riboflavin (ATP route)
Step 1 of 1: riboflavin kinase (EC 2.7.1.26); FAD synthase (EC 2.7.7.2). Genes: B3C1_17242 (K2JCE5)
  riboflavin + ATP = FMN + ADP + H(+) [RHEA:14357]
  FMN + ATP + H(+) = FAD + diphosphate [RHEA:17237]
